Organism: Oropetium thomaeum
Source: MapMan bin assignment (PLAZA 5.0)

Genes assigned to this bin (1):
- Ot_Chr3_g28433

MapMan bin: Photosynthesis > photophosphorylation > photosystem II > PS-II complex > oxygen-evolving center (OEC) extrinsic components > component OEC33/PsbO
Identifier: 1.1.1.2.2.1
Parent bin: Photosynthesis > photophosphorylation > photosystem II > PS-II complex > oxygen-evolving center (OEC) extrinsic components
